Organism: Pseudooceanicola nitratireducens. Proteins placed by automatic annotation (unreviewed entries).

Sub-pathway: XMP from IMP
Step 1 of 1: IMP dehydrogenase (EC 1.1.1.205). Genes: guaB (SAMN05421762_2266, A0A1I1MBL7)
  IMP + NAD(+) + H2O = XMP + NADH + H(+) [RHEA:11708]

Pathway: XMP biosynthesis via de novo pathway (purine metabolism) in Pseudooceanicola nitratireducens.
